A KEGG organism pathway
Organism: Glycocaulis alkaliphilus (Prokaryotes > Bacteria > Alphaproteobacteria > Glycocaulis)
Projected from a reference pathway through KEGG orthologs, so not all of it need apply to this organism.
Only part of this genome's gene assignments is listed here.

[Genes]
- X907_1470: 3-deoxy-7-phosphoheptulonate synthase [K01626; EC 2.5.1.54]
- X907_1753: anthranilate synthase, component I [K01657; EC 4.1.3.27]
- X907_1755: anthranilate synthase component II [K01658; EC 4.1.3.27]
- X907_0624: AMP-dependent synthetase and ligase [K01897; EC 6.2.1.3]
- X907_0744: peptide/nickel transport system ATP-binding protein [K02032]
- X907_0741: peptide/nickel transport system permease protein [K02033]
- X907_0742: peptide/nickel transport system permease protein [K02034]
- X907_0745: peptide/nickel transport system substrate-binding protein [K02035]
- X907_0974: protein translocase subunit SecA [K03070; EC 7.4.2.8]
- X907_0064: preprotein translocase subunit SecB [K03071]
- X907_0850: preprotein translocase subunit SecE [K03073]
- X907_1749: preprotein translocase subunit SecG [K03075]
- X907_0883: preprotein translocase subunit SecY [K03076]
- X907_2748: signal recognition particle protein [K03106; EC 3.6.5.4]
- X907_0167: fused signal recognition particle receptor [K03110]
- X907_1443: preprotein translocase subunit YajC [K03210]
- X907_2480: YidC/Oxa1 family membrane protein insertase [K03217]
- X907_1502: host factor-I protein [K03666]
- X907_1556: type IV secretion system protein TrbL [K07344]
- X907_2244: Fur family transcriptional regulator, zinc uptake regulator [K09823]
- X907_2663: oligopeptide/dipeptide ABC transporter ATPase subunit [K10823, K15583]
- X907_0496: 5-amino-6-uracil reductase/diaminohydroxyphosphoribosylaminopyrimidine deaminase protein [K11752; EC 3.5.4.26, 1.1.1.193]
- X907_0537: riboflavin biosynthesis protein RibD [K11752; EC 3.5.4.26, 1.1.1.193]
- X907_1666: riboflavin biosynthesis protein RibD [K11752; EC 3.5.4.26, 1.1.1.193]
- X907_1140: extracellular solute-binding protein [K15580]
- X907_2122: oligopeptide ABC transporter periplasmic oligopeptide-binding protein [K15580]
- X907_2125: oligopeptide ABC transporter permease [K15581]
- X907_2124: oligopeptide ABC transporter permease [K15582]
- X907_0458: outer membrane protein, multidrug efflux system [K18139]
- X907_1554: type IV secretion system protein TrbJ [K20266]
- X907_2296: glycosyltransferase XagB [K20327]
- X907_1550: P-type conjugative transfer ATPase TrbB [K20527; EC 7.4.2.8]
- X907_1551: type IV secretion system protein TrbC [K20528]
- X907_1552: type IV secretion system protein TrbD [K20529]
- X907_1553: conjugal transfer ATPase TrbE [K20530; EC 7.4.2.8]
- X907_1557: type IV secretion system protein TrbF [K20531]
- X907_1558: type IV secretion system protein TrbG [K20532]
- X907_1559: type IV secretion system protein TrbI [K20533]

The pathway described above: Quorum sensing - Glycocaulis alkaliphilus
KEGG pathway gak02024
Class: Cellular Processes > Cellular community - prokaryotes
